Organism: Rattus norvegicus (translated from human by orthology)
Evidence: text mining, prediction, high-throughput screens or automatic expansion of pathway diagrams; not curated as such by hand

Text-mined or predicted regulation:
- Transcription factors without a cited paper, each regulates transcription of [this gene product]: A0A8I5ZMQ8, Foxa1, Gata2 [PAZAR, DoRothEA confidence D]

Target: Trav12-3
Identifier: A0A8I5ZZI2